Organism: Solanum tuberosum
Source: MapMan bin assignment (PLAZA 5.0)

Genes assigned to this bin (2):
- PGSC0003DMG400024952
- PGSC0003DMG400003312

MapMan bin: Chromatin organisation > post-translational histone modification > histone acetylation > NuA4 histone acetyltransferase complex > TINTIN module > methylation reader component MRG
Identifier: 12.3.1.1.3.2
Parent bin: Chromatin organisation > post-translational histone modification > histone acetylation > NuA4 histone acetyltransferase complex > TINTIN module
